L-lysine biosynthesis via DAP pathway in Legionella brunensis

Class: Amino-acid biosynthesis. Proteins placed by automatic annotation (unreviewed entries).

Sub-pathway: (S)-tetrahydrodipicolinate from L-aspartate
Step 1 of 4: aspartate kinase (EC 2.7.2.4). Genes: lysAC_1 (Lbru_0357, A0A0W0SST8)
  L-aspartate + ATP = 4-phospho-L-aspartate + ADP [RHEA:23776]
Step 2 of 4: aspartate-semialdehyde dehydrogenase (EC 1.2.1.11). Genes: asd (Lbru_3122, A0A0W0S0H8)
  L-aspartate 4-semialdehyde + phosphate + NADP(+) = 4-phospho-L-aspartate + NADPH + H(+) [RHEA:24284]
Step 3 of 4: 4-hydroxy-tetrahydrodipicolinate synthase (EC 4.3.3.7). Genes: dapA (Lbru_2163, A0A0W0SEN2)
  L-aspartate 4-semialdehyde + pyruvate = (2S,4S)-4-hydroxy-2,3,4,5-tetrahydrodipicolinate + H2O + H(+) [RHEA:34171]
Step 4 of 4: 4-hydroxy-tetrahydrodipicolinate reductase (EC 1.17.1.8). Genes: dapB (Lbru_0237, A0A0W0SUI4)
  (S)-2,3,4,5-tetrahydrodipicolinate + NADP(+) + H2O = (2S,4S)-4-hydroxy-2,3,4,5-tetrahydrodipicolinate + NADPH + H(+) [RHEA:35331]
  (S)-2,3,4,5-tetrahydrodipicolinate + NAD(+) + H2O = (2S,4S)-4-hydroxy-2,3,4,5-tetrahydrodipicolinate + NADH + H(+) [RHEA:35323]

Sub-pathway: LL-2,6-diaminopimelate from (S)-tetrahydrodipicolinate (succinylase route)
Step 1 of 3: 2,3,4,5-tetrahydropyridine-2,6-dicarboxylate N-succinyltransferase (EC 2.3.1.117). Genes: dapD (Lbru_2382, A0A0W0S432)
  (S)-2,3,4,5-tetrahydrodipicolinate + succinyl-CoA + H2O = (S)-2-succinylamino-6-oxoheptanedioate + CoA [RHEA:17325]
Step 3 of 3: succinyl-diaminopimelate desuccinylase (EC 3.5.1.18). Genes: dapE (Lbru_2383, A0A0W0S4I3)
  N-succinyl-(2S,6S)-2,6-diaminopimelate + H2O = (2S,6S)-2,6-diaminopimelate + succinate [RHEA:22608]

Sub-pathway: DL-2,6-diaminopimelate from LL-2,6-diaminopimelate
Step 1 of 1: diaminopimelate epimerase (EC 5.1.1.7). Genes: dapF (Lbru_2776, A0A0W0S3S6)
  (2S,6S)-2,6-diaminopimelate = meso-2,6-diaminopimelate [RHEA:15393]

Not placed at a step:
Other members. Genes: lysAC_2 (Lbru_0378, A0A0W0SU13)
